Terpenoid backbone biosynthesis - Verticillium dahliae
KEGG pathway vda00900
Organism: Verticillium dahliae (Eukaryotes > Fungi > Ascomycetes > Sordariomycetes)
The steps and any description are KEGG's general ones. This genome's genes are matched to them by orthology.
Class: Metabolism > Metabolism of terpenoids and polyketides

[C5 isoprenoid biosynthesis, mevalonate pathway (module M00095, partly present)]
1. Acetyl-CoA <=> Acetoacetyl-CoA. 2 Acetyl-CoA <=> CoA + Acetoacetyl-CoA (R00238, EC 2.3.1.9). Catalysed by acetyl-CoA C-acetyltransferase: VDAG_00970, VDAG_09022.
2. Acetoacetyl-CoA + Acetyl-CoA => (S)-3-Hydroxy-3-methylglutaryl-CoA. (S)-3-Hydroxy-3-methylglutaryl-CoA + CoA <=> Acetyl-CoA + H2O + Acetoacetyl-CoA (R01978, EC 2.3.3.10). Catalysed by hydroxymethylglutaryl-CoA synthase: VDAG_10091.
3. (S)-3-Hydroxy-3-methylglutaryl-CoA => (R)-Mevalonate. Reaction R02082. No gene is listed for this step.
4. (R)-Mevalonate => (R)-5-Phosphomevalonate. ATP + (R)-Mevalonate <=> ADP + (R)-5-Phosphomevalonate (R02245, EC 2.7.1.36). Catalysed by mevalonate kinase: VDAG_09975.
5. (R)-5-Phosphomevalonate => (R)-5-Diphosphomevalonate. ATP + (R)-5-Phosphomevalonate <=> ADP + (R)-5-Diphosphomevalonate (R03245, EC 2.7.4.2). Catalysed by phosphomevalonate kinase: VDAG_08056.
6. (R)-5-Diphosphomevalonate => Isopentenyl diphosphate. ATP + (R)-5-Diphosphomevalonate <=> ADP + Orthophosphate + Isopentenyl diphosphate + CO2 (R01121, EC 4.1.1.33). Catalysed by diphosphomevalonate decarboxylase: VDAG_03794.
7. Isopentenyl diphosphate <=> Dimethylallyl diphosphate. Reaction R01123. No gene is listed for this step.

[C10-C20 isoprenoid biosynthesis, non-plant eukaryotes (module M00367, partly present)]
1. Dimethylallyl diphosphate + Isopentenyl diphosphate => Geranyl diphosphate. Dimethylallyl diphosphate + Isopentenyl diphosphate <=> Diphosphate + Geranyl diphosphate (R01658, EC 2.5.1.1). Catalysed by farnesyl diphosphate synthase: VDAG_08530; geranylgeranyl diphosphate synthase, type III: VDAG_08571.
2. Geranyl diphosphate + Isopentenyl diphosphate => trans,trans-Farnesyl diphosphate. Geranyl diphosphate + Isopentenyl diphosphate <=> Diphosphate + trans,trans-Farnesyl diphosphate (R02003, EC 2.5.1.10). Catalysed by farnesyl diphosphate synthase: VDAG_08530; geranylgeranyl diphosphate synthase, type III: VDAG_08571.
3. trans,trans-Farnesyl diphosphate + Isopentenyl diphosphate => Geranylgeranyl diphosphate. trans,trans-Farnesyl diphosphate + Isopentenyl diphosphate <=> Diphosphate + Geranylgeranyl diphosphate (R02061, EC 2.5.1.29). Catalysed by geranylgeranyl diphosphate synthase, type III: VDAG_08571.

[Further reactions]
  trans,trans-Farnesyl diphosphate => ditrans,polycis-Polyprenyl diphosphate. trans,trans-Farnesyl diphosphate + n Isopentenyl diphosphate <=> ditrans,polycis-Polyprenyl diphosphate + n Diphosphate (R05556, EC 2.5.1.87). Catalysed by ditrans,polycis-polyprenyl diphosphate synthase: VDAG_06987; dehydrodolichyl diphosphate syntase complex subunit NUS1: VDAG_03093.
  trans,trans-Farnesyl diphosphate => all-trans-Hexaprenyl diphosphate. trans,trans-Farnesyl diphosphate + 3 Isopentenyl diphosphate <=> all-trans-Hexaprenyl diphosphate + 3 Diphosphate (R09245, EC 2.5.1.83). Catalysed by hexaprenyl diphosphate synthase: VDAG_02194.
  trans,trans-Farnesyl diphosphate => S-Farnesyl protein. trans,trans-Farnesyl diphosphate + Protein-cysteine <=> S-Farnesyl protein + Diphosphate (R09844, EC 2.5.1.58). Catalysed by protein farnesyltransferase subunit beta: VDAG_05598; protein farnesyltransferase/geranylgeranyltransferase type-1 subunit alpha: VDAG_09974.
  S-Farnesyl protein => Protein C-terminal S-farnesyl-L-cysteine. S-Farnesyl protein + H2O <=> Protein C-terminal S-farnesyl-L-cysteine + Peptide (R09845, EC 3.4.24.84). Catalysed by STE24 endopeptidase: VDAG_09962; intramembrane prenyl-peptidase: VDAG_06292.
  Protein C-terminal S-farnesyl-L-cysteine => Protein C-terminal S-farnesyl-L-cysteine methyl ester. S-Adenosyl-L-methionine + Protein C-terminal S-farnesyl-L-cysteine <=> S-Adenosyl-L-homocysteine + Protein C-terminal S-farnesyl-L-cysteine methyl ester (R04496, EC 2.1.1.100). Catalysed by protein-S-isoprenylcysteine O-methyltransferase: VDAG_06443.
  Farnesylcysteine => 2-trans,6-trans-Farnesal. Farnesylcysteine + Oxygen + H2O <=> 2-trans,6-trans-Farnesal + L-Cysteine + Hydrogen peroxide (R09562, EC 1.8.3.5, 1.8.3.6). Catalysed by prenylcysteine oxidase / farnesylcysteine lyase: VDAG_03987.
  Geranylgeranyl diphosphate => all-trans-Hexaprenyl diphosphate. Geranylgeranyl diphosphate + 2 Isopentenyl diphosphate <=> all-trans-Hexaprenyl diphosphate + 2 Diphosphate (R09246, EC 2.5.1.82). Catalysed by hexaprenyl diphosphate synthase: VDAG_02194.

[Other genes on the map]
  VDAG_06169: 3-hydroxy-3-methylglutaryl-coenzyme
